D-Glutamine and D-glutamate metabolism in unclassified Faecalibacterium (metagenomic species pangenome msp_0817)
Subsystem of Gut microbiome atlas model msp_0817, a genome-scale metabolic model of unclassified Faecalibacterium (metagenomic species pangenome msp_0817). It holds 3 reactions.
The model file names no subsystems; reactions are grouped by the subsystem or pathway that their identifiers have in BiGG, VMH, KEGG or MetaCyc, so a group may be only a fragment of its pathway.

reaction | equation | compartment | EC | gene rule | PMID
rxn00193: L-Glutamate racemase | L-Glutamate <=> D-Glutamate | cytosol | 5.1.1.3 | - | -
rxn02008: UDP-N-acetylmuramoyl-L-alanine:D-glutamate ligase(ADP-forming) | ATP + D-Glutamate + UDP-N-acetylmuramoyl-L-alanine => ADP + Phosphate + H+ + UDP-N-acetylmuramoyl-L-alanyl-D-glutamate | cytosol | 6.3.2.9 | - | -
rxn02286: UDP-N-acetylmuramate:L-alanine ligase (ADP-forming) | ATP + L-Alanine + UDP-MurNAc => ADP + Phosphate + H+ + UDP-N-acetylmuramoyl-L-alanine | cytosol | 6.3.2.8 | - | -